Regulon: Tp3g18790 targets
Species: Thellungiella parvula
Database: PlantRegMap
Method: promoter scan with the factor's binding motif, no further support

Genes with the motif in their promoter (75):
Tp1g23770, Tp6g32120, Tp3g01570, Tp1g08110, Tp4g20720, Tp1g03350, Tp2g13510, Tp5g27940, Tp3g23400, Tp3g33690, Tp2g03560, Tp2g08490, Tp3g15010, Tp5g13660, Tp6g14580, Tp5g25990, Tp6g06120, Tp6g37080, Tp2g30650, Tp3g15110, Tp7g00320, Tp2g30660, Tp6g12700, Tp2g09620, Tp4g20170,
Tp2g21210, Tp3g33680, Tp1g16070, Tp3g32910, Tp3g15000, Tp3g33390, Tp3g17100, Tp7g30340, Tp2g26110, Tp6g38450, Tp4g25580, Tp5g15760, Tp7g14050, Tp5g08120, Tp3g32780, Tp2g24600, Tp6g17320, Tp2g21830, Tp1g09900, Tp2g03590, Tp1g08270, Tp2g00840, Tp5g29240, Tp2g20800, Tp3g10580,
Tp6g05800, Tp7g22950, Tp1g39860, Tp7g04930, Tp4g18640, Tp3g19360, Tp6g05790, Tp4g12190, Tp5g03230, Tp3g31770, Tp7g17610, Tp7g37110, Tp3g20590, Tp3g19630, Tp6g14200, Tp7g15810, Tp4g18650, Tp4g10690, Tp6g25860, Tp5g19410, Tp1g03390, Tp3g10570, Tp3g17600, Tp1g00640, Tp3g19170
